# Lipid metabolism > glycerolipid metabolism > phosphatidylethanolamine biosynthesis > mitochondrial phosphatidylserine decarboxylation pathway > phosphatidylserine decarboxylase

Organism: Oryza sativa Japonica Group
Source: MapMan bin assignment (MapMan store resource 541)

Genes assigned to this bin (1):
- LOC4331292 (phosphatidylserine decarboxylase proenzyme 1, mitochondrial-like)

Identifier: 5.2.4.3.3
Parent bin: Lipid metabolism > glycerolipid metabolism > phosphatidylethanolamine biosynthesis > mitochondrial phosphatidylserine decarboxylation pathway
